Biotin metabolism - Halomonas cupida
KEGG pathway hck00780
Organism: Halomonas cupida (Prokaryotes > Bacteria > other Gammaproteobacteria > Halomonas)
Projected from a reference pathway through KEGG orthologs, so not all of it need apply to this organism.
Class: Metabolism > Metabolism of cofactors and vitamins

Biotin (vitamin H or vitamin B7) is the essential cofactor of biotin-dependent carboxylases, such as pyruvate carboxylase and acetyl-CoA carboxylase. Mammals cannot synthesize biotin, while in bacteria, fungi, and plants it is synthesized from pimelate thioester through different pathways. In E. coli and many organisms, pimelate thioester is derived from malonyl-ACP. The pathway starts with the methylation to malonyl-ACP methyl ester, followed by the fatty acid chain elongation cycle to form pimeloyl-ACP methyl ester, which is then demethylated to form pimeloyl-ACP. Pimeloyl-ACP is converted to biotin through the final four steps in the biotin bicyclic ring assembly, which are conserved among biotin-producing organisms. In B. subtilis, biotin is derived from pimeloyl-ACP formed by oxidative cleavage of long-chain acyl-ACPs. Some bacteria synthesize biotin from pimeloyl-CoA derived from pimelate. Biotin is covalently attached to biotin-dependent carboxylase by biotin protein ligase, also known as holocarboxylase synthase in mammals, to form an active holocarboxylase. After degradation of the biotinylated carboxylase into biocytin, it is further degraded by biotinidase to release free biotin, which is recycled in holocarboxylase synthesis. Biotin is catabolized by beta-oxidation of the valeric acid side chain or oxidation of sulfur in the heterocyclic ring.

## Biotin biosynthesis, pimeloyl-ACP/CoA => biotin (module M00123, complete in this genome)
1. Pimeloyl-[acyl-carrier protein] => 8-Amino-7-oxononanoate. Pimeloyl-[acyl-carrier protein] + L-Alanine <=> 8-Amino-7-oxononanoate + Acyl-carrier protein + CO2 (R10124, EC 2.3.1.47). Catalysed by 8-amino-7-oxononanoate synthase: bioF (MRB56_09340).
2. New starting compound: Pimeloyl-CoA => 8-Amino-7-oxononanoate. Pimeloyl-CoA + L-Alanine <=> 8-Amino-7-oxononanoate + CoA + CO2 (R03210, EC 2.3.1.47). Catalysed by 8-amino-7-oxononanoate synthase: bioF.
3. 8-Amino-7-oxononanoate => 7,8-Diaminononanoate. S-Adenosyl-L-methionine + 8-Amino-7-oxononanoate <=> S-Adenosyl-4-methylthio-2-oxobutanoate + 7,8-Diaminononanoate (R03231, EC 2.6.1.62). Catalysed by adenosylmethionine---8-amino-7-oxononanoate aminotransferase: bioA (MRB56_14575).
4. 7,8-Diaminononanoate => Dethiobiotin. ATP + 7,8-Diaminononanoate + CO2 <=> ADP + Orthophosphate + Dethiobiotin (R03182, EC 6.3.3.3). Catalysed by dethiobiotin synthetase: bioD (MRB56_09325).
5. Dethiobiotin => Biotin. Dethiobiotin + Sulfur donor + 2 S-Adenosyl-L-methionine + 2 e- + 2 H+ <=> Biotin + 2 L-Methionine + 2 5'-Deoxyadenosine (R01078, EC 2.8.1.6). Catalysed by biotin synthase: bioB (MRB56_09345).

## Pimeloyl-ACP biosynthesis, BioC-BioH pathway, malonyl-ACP => pimeloyl-ACP (module M00572, partly present)
1. Malonyl-[acyl-carrier protein] => Malonyl-[acp] methyl ester. S-Adenosyl-L-methionine + Malonyl-[acyl-carrier protein] <=> S-Adenosyl-L-homocysteine + Malonyl-[acp] methyl ester (R09543, EC 2.1.1.197). Catalysed by malonyl-CoA O-methyltransferase: MRB56_09330.
2. Malonyl-[acp] methyl ester => 3-Ketoglutaryl-[acp] methyl ester. Malonyl-[acp] methyl ester + Malonyl-[acyl-carrier protein] <=> 3-Ketoglutaryl-[acp] methyl ester + CO2 + Acyl-carrier protein (R10115, EC 2.3.1.179, 2.3.1.41). Catalysed by 3-oxoacyl-[acyl-carrier-protein] synthase I: fabB (MRB56_01885), MRB56_02230; 3-oxoacyl-[acyl-carrier-protein] synthase II: MRB56_02215, fabF (MRB56_11210), fabF (MRB56_14080).
3. 3-Ketoglutaryl-[acp] methyl ester => 3-Hydroxyglutaryl-[acp] methyl ester. 3-Ketoglutaryl-[acp] methyl ester + NADPH + H+ <=> 3-Hydroxyglutaryl-[acp] methyl ester + NADP+ (R10116, EC 1.1.1.100). Catalysed by 3-oxoacyl-[acyl-carrier protein] reductase: MRB56_00355, MRB56_02185, fabG (MRB56_02220), MRB56_05770, MRB56_09745, MRB56_11130, fabG (MRB56_14090).
4. 3-Hydroxyglutaryl-[acp] methyl ester => Enoylglutaryl-[acp] methyl ester. 3-Hydroxyglutaryl-[acp] methyl ester <=> Enoylglutaryl-[acp] methyl ester + H2O (R10117, EC 4.2.1.59). Catalysed by 3-hydroxyacyl-[acyl-carrier-protein] dehydratase: fabZ (MRB56_03090).
5. Enoylglutaryl-[acp] methyl ester => Glutaryl-[acp] methyl ester. Reaction R10118. No gene is listed for this step.
6. Glutaryl-[acp] methyl ester => 3-Ketopimeloyl-[acp] methyl ester. Glutaryl-[acp] methyl ester + Malonyl-[acyl-carrier protein] <=> 3-Ketopimeloyl-[acp] methyl ester + CO2 + Acyl-carrier protein (R10119, EC 2.3.1.179, 2.3.1.41). Catalysed by 3-oxoacyl-[acyl-carrier-protein] synthase I: fabB, MRB56_02230; 3-oxoacyl-[acyl-carrier-protein] synthase II: MRB56_02215, fabF.
7. 3-Ketopimeloyl-[acp] methyl ester => 3-Hydroxypimeloyl-[acp] methyl ester. 3-Ketopimeloyl-[acp] methyl ester + NADPH + H+ <=> 3-Hydroxypimeloyl-[acp] methyl ester + NADP+ (R10120, EC 1.1.1.100). Catalysed by 3-oxoacyl-[acyl-carrier protein] reductase: MRB56_00355, MRB56_02185, fabG, MRB56_05770, MRB56_09745, MRB56_11130.
8. 3-Hydroxypimeloyl-[acp] methyl ester => Enoylpimeloyl-[acp] methyl ester. 3-Hydroxypimeloyl-[acp] methyl ester <=> Enoylpimeloyl-[acp] methyl ester + H2O (R10121, EC 4.2.1.59). Catalysed by 3-hydroxyacyl-[acyl-carrier-protein] dehydratase: fabZ.
9. Enoylpimeloyl-[acp] methyl ester => Pimeloyl-[acyl-carrier protein] methyl ester. Reaction R10122. No gene is listed for this step.
10. Pimeloyl-[acyl-carrier protein] methyl ester => Pimeloyl-[acyl-carrier protein]. Pimeloyl-[acyl-carrier protein] methyl ester + H2O <=> Pimeloyl-[acyl-carrier protein] + Methanol (R09725, EC 3.1.1.85). Catalysed by pimeloyl-[acyl-carrier protein] methyl ester esterase: MRB56_09335.

## Further reactions
* 8-Amino-7-(carboxyamino)nonanoate => Dethiobiotin. 8-Amino-7-(carboxyamino)nonanoate + ATP <=> Dethiobiotin + ADP + Orthophosphate (R12934, EC 6.3.3.3). Catalysed by dethiobiotin synthetase: bioD.
* Biotin => Biotinyl-5'-AMP. ATP + Biotin <=> Diphosphate + Biotinyl-5'-AMP (R01074, EC 6.3.4.15). Catalysed by BirA family transcriptional regulator, biotin operon repressor / biotin---[acetyl-CoA-carboxylase] ligase: MRB56_01525.
* Biotinyl-5'-AMP => Holo-[carboxylase]. Biotinyl-5'-AMP + Apo-[carboxylase] <=> AMP + Holo-[carboxylase] (R05145, EC 6.3.4.15). Catalysed by BirA family transcriptional regulator, biotin operon repressor / biotin---[acetyl-CoA-carboxylase] ligase: MRB56_01525.

## Modules complete in this genome
* Biotin biosynthesis, pimeloyl-ACP/CoA => biotin (M00123)
